Organism: Edolisoma coerulescens. Proteins placed by automatic annotation (unreviewed entries).

Other members. Genes: Cyp17a1 (EDOCOE_R05579, A0A7K9NAX1)

Pathway: steroid biosynthesis (lipid metabolism) in Edolisoma coerulescens.
